One subsystem of AGORA2 Clostridiales incertae sedis nov ERR1022419, a genome-scale metabolic model of Clostridiales incertae sedis nov ERR1022419, version 2.01: 14 reactions and 7 genes.

reaction | equation | compartment | EC | gene rule | PMID
1-deoxy-D-xylulose 5-phosphate synthase | Glyceraldehyde 3-phosphate + H+ + Pyruvate => CO2 + 1-deoxy-D-xylulose 5-phosphate | cytosol | 4.1.3.37 | Clostridiales_incertae_sedis_nov_ERR1022419.RAST.CDS.2447 | -
1-deoxy-D-xylulose reductoisomerase, reversible | 1-deoxy-D-xylulose 5-phosphate + H+ + NADPH <=> 2-C-methyl-D-erythritol 4-phosphate + NADP+ | cytosol | 1.1.1.267 | Clostridiales_incertae_sedis_nov_ERR1022419.RAST.CDS.2788 | -
2-C-methyl-D-erythritol 4-phosphate cytidylyltransferase | 2-C-methyl-D-erythritol 4-phosphate + CTP + H+ => 4-(cytidine 5-diphospho)-2-C-methyl-D-erythritol + Diphosphate | cytosol | 2.7.7.60 | - | -
4-(cytidine 5-diphospho)-2-C-methyl-D-erythritol kinase | 4-(cytidine 5-diphospho)-2-C-methyl-D-erythritol + ATP => 2-phospho-4-(cytidine 5-diphospho)-2-C-methyl-D-erythritol + ADP + H+ | cytosol | 2.7.1.148 | Clostridiales_incertae_sedis_nov_ERR1022419.RAST.CDS.3362 | -
2-C-methyl-D-erythritol 2,4-cyclodiphosphate synthase | 2-phospho-4-(cytidine 5-diphospho)-2-C-methyl-D-erythritol => 2-C-methyl-D-erythritol 2,4-cyclodiphosphate + CMP | cytosol | 4.6.1.12 | Clostridiales_incertae_sedis_nov_ERR1022419.RAST.CDS.793 | -
2C-methyl-D-erythritol 2,4 cyclodiphosphate dehydratase | 2-C-methyl-D-erythritol 2,4-cyclodiphosphate + NADH => 1-hydroxy-2-methyl-2-(E)-butenyl 4-diphosphate + H2O + NAD+ | cytosol | 1.17.7.1 | - | -
1-hydroxy-2-methyl-2-(E)-butenyl 4-diphosphate reductase (dmpp) | 1-hydroxy-2-methyl-2-(E)-butenyl 4-diphosphate + H+ + NADH => Dimethylallyl diphosphate + H2O + NAD+ | cytosol | 1.17.1.2 | - | -
1-Deoxy-D-xylulose kinase | ATP + 1-deoxy-D-xylulose => ADP + 1-deoxy-D-xylulose 5-phosphate + H+ | cytosol | 2.7.1 | Clostridiales_incertae_sedis_nov_ERR1022419.RAST.CDS.3005 or Clostridiales_incertae_sedis_nov_ERR1022419.RAST.CDS.4095 | -
geranylgeranyltranstransferase | 2-trans,6-trans,10-trans-geranylgeranyl diphosphate(3-) + Isopentenyl diphosphate => all-trans-Pentaprenyl diphosphate + Diphosphate | cytosol | 2.5.1.81 | Clostridiales_incertae_sedis_nov_ERR1022419.RAST.CDS.3632 | -
trans-pentaprenyltranstransferase | Isopentenyl diphosphate + all-trans-Pentaprenyl diphosphate => all-trans-Hexaprenyl diphosphate + Diphosphate | cytosol | 2.5.1.90 | Clostridiales_incertae_sedis_nov_ERR1022419.RAST.CDS.3632 | -
trans-hexaprenyltranstransferase | all-trans-Hexaprenyl diphosphate + Isopentenyl diphosphate => all-trans-Heptaprenyl diphosphate + Diphosphate | cytosol | 2.5.1.30 | Clostridiales_incertae_sedis_nov_ERR1022419.RAST.CDS.3632 | -
all-trans-Heptaprenyltransferase | all-trans-Heptaprenyl diphosphate + Isopentenyl diphosphate => all-trans-Octaprenyl diphosphate + Diphosphate | cytosol | 2.5.1.90 | - | -
di-trans,poly-cis-Decaprenyl-diphosphate:isopentenyl-diphosphate | 7 Isopentenyl diphosphate + trans,trans,cis-Geranylgeranyl diphosphate => 7 Diphosphate + Undecaprenyl diphosphate | cytosol | 2.5.1.31 | - | -
prenyl transferase | Farnesyl diphosphate + 4 Isopentenyl diphosphate => all-trans-Heptaprenyl diphosphate + 4 Diphosphate | cytosol | 2.5.1.30 | Clostridiales_incertae_sedis_nov_ERR1022419.RAST.CDS.3632 | -

Subsystem: Terpenoid backbone biosynthesis